Organism: Methylomicrobium album BG8. Proteins placed by automatic annotation (unreviewed entries).

Sub-pathway: L-homocysteine from S-adenosyl-L-homocysteine
Step 1 of 1: adenosylhomocysteinase (EC 3.13.2.1). Genes: ahcY (Metal_2207, H8GG32), ahcY (Metal_2967, H8GMC4)
  S-adenosyl-L-homocysteine + H2O = L-homocysteine + adenosine [RHEA:21708]

Pathway: L-homocysteine biosynthesis (amino-acid biosynthesis) in Methylomicrobium album BG8.
